# Carotenoid biosynthesis - Erythrobacter neustonensis
KEGG pathway pns00906
Organism: Erythrobacter neustonensis (Prokaryotes > Bacteria > Alphaproteobacteria > Erythrobacter)
The steps and any description are KEGG's general ones. This genome's genes are matched to them by orthology.
Class: Metabolism > Metabolism of terpenoids and polyketides

[Lycopene biosynthesis, geranylgeranyl-PP => lycopene (module M00097, complete in this genome)]
1) Geranylgeranyl diphosphate => Prephytoene diphosphate. 2 Geranylgeranyl diphosphate <=> Diphosphate + Prephytoene diphosphate (R02065, EC 2.5.1.32). Catalysed by 15-cis-phytoene synthase: A9D12_07620.
2) Prephytoene diphosphate => 15-cis-Phytoene. Prephytoene diphosphate <=> Diphosphate + 15-cis-Phytoene (R04218, EC 2.5.1.32). Catalysed by 15-cis-phytoene synthase: A9D12_07620.
3) 15-cis-Phytoene => 15,9'-dicis-Phytofluene. Reaction R09653. No gene is listed for this step.
4) 15,9'-dicis-Phytofluene => 9,15,9'-tricis-zeta-Carotene. Reaction R09654. No gene is listed for this step.
5) 9,15,9'-tricis-zeta-Carotene => 9,9'-dicis-zeta-Carotene. Reaction R09655. No gene is listed for this step.
6) 9,9'-dicis-zeta-Carotene => 7,9,9'-tricis-Neurosporene. Reaction R09656. No gene is listed for this step.
7) 7,9,9'-tricis-Neurosporene => 7,9,7',9'-tetracis-Lycopene. Reaction R09658. No gene is listed for this step.
8) 7,9,7',9'-tetracis-Lycopene => Lycopene. Reaction R07512. No gene is listed for this step.
9) From the product of step 2: 15-cis-Phytoene => all-trans-Phytofluene. 15-cis-Phytoene + Acceptor <=> all-trans-Phytofluene + Reduced acceptor (R09692, EC 1.3.99.28, 1.3.99.29, 1.3.99.31). Catalysed by phytoene desaturase: A9D12_07635.
10) all-trans-Phytofluene => all-trans-zeta-Carotene. all-trans-Phytofluene + Acceptor <=> all-trans-zeta-Carotene + Reduced acceptor (R04787, EC 1.3.99.28, 1.3.99.29, 1.3.99.31). Catalysed by phytoene desaturase: A9D12_07635.
11) all-trans-zeta-Carotene => all-trans-Neurosporene. all-trans-zeta-Carotene + Reduced acceptor + Oxygen <=> all-trans-Neurosporene + 2 H2O + Acceptor (R04798, EC 1.3.99.26, 1.3.99.28, 1.3.99.31). Catalysed by phytoene desaturase: A9D12_07635.
12) all-trans-Neurosporene => Lycopene. all-trans-Neurosporene + Reduced acceptor + Oxygen <=> Lycopene + Acceptor + 2 H2O (R04800, EC 1.3.99.26, 1.3.99.31). Catalysed by phytoene desaturase: A9D12_07635.

[Spirilloxanthin biosynthesis, bacteria, lycopene => spirilloxanthin (module M01039, complete in this genome)]
1) Lycopene => 1-Hydroxy-1,2-dihydrolycopene. Lycopene + H2O <=> 1-Hydroxy-1,2-dihydrolycopene (R07519, EC 4.2.1.131). Catalysed by carotenoid 1,2-hydratase: A9D12_01270.
2) 1-Hydroxy-1,2-dihydrolycopene => 3,4-Dehydrorhodopin. 1-Hydroxy-1,2-dihydrolycopene + Acceptor <=> 3,4-Dehydrorhodopin + Reduced acceptor (R07520, EC 1.3.99.27). Catalysed by 1-hydroxycarotenoid 3,4-desaturase: A9D12_01275.
3) 3,4-Dehydrorhodopin => Anhydrorhodovibrin. 3,4-Dehydrorhodopin + S-Adenosyl-L-methionine <=> Anhydrorhodovibrin + S-Adenosyl-L-homocysteine (R07521, EC 2.1.1.210). Catalysed by demethylspheroidene O-methyltransferase: A9D12_01280.
4) Anhydrorhodovibrin => Rhodovibrin. Anhydrorhodovibrin + H2O <=> Rhodovibrin (R07522, EC 4.2.1.131). Catalysed by carotenoid 1,2-hydratase: A9D12_01270.
5) Rhodovibrin <=> Hydroxyspirilloxanthin (R07523, EC 1.3.99.27). Catalysed by 1-hydroxycarotenoid 3,4-desaturase: A9D12_01275.
6) Hydroxyspirilloxanthin => Spirilloxanthin. Hydroxyspirilloxanthin + S-Adenosyl-L-methionine <=> Spirilloxanthin + S-Adenosyl-L-homocysteine (R07524, EC 2.1.1.210). Catalysed by demethylspheroidene O-methyltransferase: A9D12_01280.

[Astaxanthin biosynthesis, beta-carotene => astaxanthin (module M01044, complete in this genome)]
1) beta-Carotene => Echinenone. beta-Carotene + 2 Reduced acceptor + 2 Oxygen <=> Echinenone + 2 Acceptor + 3 H2O (R05345, EC 1.14.99.63). Catalysed by beta-carotene/zeaxanthin 4-ketolase: A9D12_01075.
2) Echinenone => Canthaxanthin. Echinenone + 2 Reduced acceptor + 2 Oxygen <=> Canthaxanthin + 2 Acceptor + 3 H2O (R07563, EC 1.14.99.63). Catalysed by beta-carotene/zeaxanthin 4-ketolase: A9D12_01075.
3) Canthaxanthin => Phoenicoxanthin. Canthaxanthin + 2 Reduced ferredoxin + H+ + Oxygen <=> Phoenicoxanthin + 2 Oxidized ferredoxin + H2O (R07568, EC 1.14.15.24). Catalysed by beta-carotene 3-hydroxylase: A9D12_01070.
4) Phoenicoxanthin => Astaxanthin. Phoenicoxanthin + 2 Reduced ferredoxin + H+ + Oxygen <=> Astaxanthin + 2 Oxidized ferredoxin + H2O (R07572, EC 1.14.15.24). Catalysed by beta-carotene 3-hydroxylase: A9D12_01070.

[Zeaxanthin biosynthesis, lycopene => beta-carotene => zeaxanthin (module M01045, complete in this genome)]
1) Lycopene <=> gamma-Carotene (R05341, EC 5.5.1.19). Catalysed by lycopene beta-cyclase: A9D12_07640.
2) gamma-Carotene <=> beta-Carotene (R03824, EC 5.5.1.19). Catalysed by lycopene beta-cyclase: A9D12_07640.
3) beta-Carotene => beta-Cryptoxanthin. beta-Carotene + 2 Reduced ferredoxin + H+ + Oxygen <=> beta-Cryptoxanthin + 2 Oxidized ferredoxin + H2O (R07558, EC 1.14.15.24). Catalysed by beta-carotene 3-hydroxylase: A9D12_01070.
4) beta-Cryptoxanthin => Zeaxanthin. beta-Cryptoxanthin + 2 Reduced ferredoxin + H+ + Oxygen <=> Zeaxanthin + 2 Oxidized ferredoxin + H2O (R07559, EC 1.14.15.24). Catalysed by beta-carotene 3-hydroxylase: A9D12_01070.

[Okenone biosynthesis, bacteria, lycopene => okenone (module M01043, partly present)]
1) Lycopene => gamma-Carotene. Reaction R05341 (A9D12_07640), as in step 1 of module M01045.
2) gamma-Carotene => 1'-Hydroxy-gamma-carotene. gamma-Carotene + H2O <=> 1'-Hydroxy-gamma-carotene (R07516, EC 4.2.1.131). Catalysed by carotenoid 1,2-hydratase: A9D12_01270.
3) 1'-Hydroxy-gamma-carotene => 1'-Hydroxy-1',2'-dihydro-beta,psi-caroten-4'-one. Reaction R12752. No gene is listed for this step.
4) 1'-Hydroxy-1',2'-dihydro-beta,psi-caroten-4'-one => Thiothece-474. 1'-Hydroxy-1',2'-dihydro-beta,psi-caroten-4'-one + S-Adenosyl-L-methionine <=> Thiothece-474 + S-Adenosyl-L-homocysteine (R12753, EC 2.1.1.210). Catalysed by demethylspheroidene O-methyltransferase: A9D12_01280.
5) Thiothece-474 => Okenone. Reaction R07849. No gene is listed for this step.

[Lutein biosynthesis, plants, lycopene => lutein (module M01040, partly present)]
1) Lycopene => delta-Carotene. Reaction R06963. No gene is listed for this step.
2) delta-Carotene <=> alpha-Carotene (R06962, EC 5.5.1.19). Catalysed by lycopene beta-cyclase: A9D12_07640.
3) alpha-Carotene => Zeinoxanthin. alpha-Carotene + 2 Reduced ferredoxin + H+ + Oxygen <=> Zeinoxanthin + 2 Oxidized ferredoxin + H2O (R07530, EC 1.14.15.24). Catalysed by beta-carotene 3-hydroxylase: A9D12_01070.
4) Zeinoxanthin => Lutein. Reaction R07531. No gene is listed for this step.

[Further reactions]
- Prephytoene diphosphate => 15-cis-Phytoene. Prephytoene diphosphate <=> all-trans-Phytoene + Diphosphate (R07270, EC 2.5.1.32). Catalysed by 15-cis-phytoene synthase: A9D12_07620.
- all-trans-Neurosporene <=> beta-Zeacarotene (R04801, EC 5.5.1.19). Catalysed by lycopene beta-cyclase: A9D12_07640.
- beta-Zeacarotene <=> 7,8-Dihydro-beta-carotene (R07856, EC 5.5.1.19). Catalysed by lycopene beta-cyclase: A9D12_07640.
- all-trans-Neurosporene => Chloroxanthin. all-trans-Neurosporene + H2O <=> Chloroxanthin (R07532, EC 4.2.1.131). Catalysed by carotenoid 1,2-hydratase: A9D12_01270.
- Chloroxanthin => 3,4-Dihydrospheroidene. Chloroxanthin + S-Adenosyl-L-methionine <=> 3,4-Dihydrospheroidene + S-Adenosyl-L-homocysteine (R07533, EC 2.1.1.210). Catalysed by demethylspheroidene O-methyltransferase: A9D12_01280.
- Chloroxanthin <=> Demethylspheroidene (R07534, EC 1.3.99.27). Catalysed by 1-hydroxycarotenoid 3,4-desaturase: A9D12_01275.
- Demethylspheroidene => Spheroidene. Demethylspheroidene + S-Adenosyl-L-methionine <=> Spheroidene + S-Adenosyl-L-homocysteine (R07535, EC 2.1.1.210). Catalysed by demethylspheroidene O-methyltransferase: A9D12_01280.
- Spheroidene => Hydroxyspheroidene. Spheroidene + H2O <=> Hydroxyspheroidene (R07536, EC 4.2.1.131). Catalysed by carotenoid 1,2-hydratase: A9D12_01270.
- Spheroidenone => Hydroxyspheroidenone. Spheroidenone + H2O <=> Hydroxyspheroidenone (R07539, EC 4.2.1.131). Catalysed by carotenoid 1,2-hydratase: A9D12_01270.
- 1-Hydroxy-1,2-dihydrolycopene => 3,4-Dihydroanhydrorhodovibrin. 1-Hydroxy-1,2-dihydrolycopene + S-Adenosyl-L-methionine <=> 3,4-Dihydroanhydrorhodovibrin + S-Adenosyl-L-homocysteine (R07527, EC 2.1.1.210). Catalysed by demethylspheroidene O-methyltransferase: A9D12_01280.
- 3,4-Dihydroanhydrorhodovibrin => 3',4'-Dihydrorhodovibrin. 3,4-Dihydroanhydrorhodovibrin + H2O <=> 3',4'-Dihydrorhodovibrin (R07528, EC 4.2.1.131). Catalysed by carotenoid 1,2-hydratase: A9D12_01270.
- 3',4'-Dihydrorhodovibrin => 3,4,3',4'-Tetrahydrospirilloxanthin. 3',4'-Dihydrorhodovibrin + S-Adenosyl-L-methionine <=> 3,4,3',4'-Tetrahydrospirilloxanthin + S-Adenosyl-L-homocysteine (R07529, EC 2.1.1.210). Catalysed by demethylspheroidene O-methyltransferase: A9D12_01280.
- Chlorobactene => Hydroxychlorobactene. Chlorobactene + H2O <=> Hydroxychlorobactene (R07543, EC 4.2.1.131). Catalysed by carotenoid 1,2-hydratase: A9D12_01270.
- (3R,2'S)-Myxol 2'-alpha-L-fucoside => (3S,2'S)-4-Ketomyxol 2'-alpha-L-fucoside. (3R,2'S)-Myxol 2'-alpha-L-fucoside + 2 Reduced acceptor + 2 Oxygen <=> (3S,2'S)-4-Ketomyxol 2'-alpha-L-fucoside + 2 Acceptor + 3 H2O (R07557, EC 1.14.99.64). Catalysed by beta-carotene/zeaxanthin 4-ketolase: A9D12_01075.
- 1'-Hydroxy-gamma-carotene <=> 1'-Hydroxytorulene (R07517, EC 1.14.99.-). Catalysed by 1-hydroxycarotenoid 3,4-desaturase: A9D12_01275.
- alpha-Cryptoxanthin => Lutein. alpha-Cryptoxanthin + 2 Reduced ferredoxin + H+ + Oxygen <=> Lutein + 2 Oxidized ferredoxin + H2O (R07851, EC 1.14.15.24). Catalysed by beta-carotene 3-hydroxylase: A9D12_01070.
- Echinenone => 3'-Hydroxyechinenone. Echinenone + 2 Reduced ferredoxin + H+ + Oxygen <=> 3'-Hydroxyechinenone + 2 Oxidized ferredoxin + H2O (R07561, EC 1.14.15.24). Catalysed by beta-carotene 3-hydroxylase: A9D12_01070.
- 3'-Hydroxyechinenone => Phoenicoxanthin. 3'-Hydroxyechinenone + 2 Reduced acceptor + 2 Oxygen <=> Phoenicoxanthin + 2 Acceptor + 3 H2O (R07566, EC 1.14.99.64). Catalysed by beta-carotene/zeaxanthin 4-ketolase: A9D12_01075.
- 3'-Hydroxyechinenone => Adonixanthin. 3'-Hydroxyechinenone + 2 Reduced ferredoxin + H+ + Oxygen <=> Adonixanthin + 2 Oxidized ferredoxin + H2O (R07569, EC 1.14.15.24). Catalysed by beta-carotene 3-hydroxylase: A9D12_01070.
- Adonixanthin => Astaxanthin. Adonixanthin + 2 Reduced acceptor + 2 Oxygen <=> Astaxanthin + 2 Acceptor + 3 H2O (R07573, EC 1.14.99.64). Catalysed by beta-carotene/zeaxanthin 4-ketolase: A9D12_01075.
- Echinenone => 3-Hydroxyechinenone. Echinenone + 2 Reduced ferredoxin + H+ + Oxygen <=> 3-Hydroxyechinenone + 2 Oxidized ferredoxin + H2O (R07562, EC 1.14.15.24). Catalysed by beta-carotene 3-hydroxylase: A9D12_01070.
- 3-Hydroxyechinenone => Phoenicoxanthin. 3-Hydroxyechinenone + 2 Reduced acceptor + 2 Oxygen <=> Phoenicoxanthin + 2 Acceptor + 3 H2O (R07567, EC 1.14.99.63). Catalysed by beta-carotene/zeaxanthin 4-ketolase: A9D12_01075.
- 3-Hydroxyechinenone => Adonixanthin. 3-Hydroxyechinenone + 2 Reduced ferredoxin + H+ + Oxygen <=> Adonixanthin + 2 Oxidized ferredoxin + H2O (R07570, EC 1.14.15.24). Catalysed by beta-carotene 3-hydroxylase: A9D12_01070.
- Zeaxanthin => Adonixanthin. Zeaxanthin + 2 Reduced acceptor + 2 Oxygen <=> Adonixanthin + 2 Acceptor + 3 H2O (R07571, EC 1.14.99.64). Catalysed by beta-carotene/zeaxanthin 4-ketolase: A9D12_01075.
- beta-Cryptoxanthin => 3'-Hydroxyechinenone. beta-Cryptoxanthin + 2 Reduced acceptor + 2 Oxygen <=> 3'-Hydroxyechinenone + 2 Acceptor + 3 H2O (R07564, EC 1.14.99.63). Catalysed by beta-carotene/zeaxanthin 4-ketolase: A9D12_01075.
- beta-Cryptoxanthin => 3-Hydroxyechinenone. beta-Cryptoxanthin + 2 Reduced acceptor + 2 Oxygen <=> 3-Hydroxyechinenone + 2 Acceptor + 3 H2O (R07565, EC 1.14.99.64). Catalysed by beta-carotene/zeaxanthin 4-ketolase: A9D12_01075.

[Modules complete in this genome]
- Lycopene biosynthesis, geranylgeranyl-PP => lycopene (M00097)
- Spirilloxanthin biosynthesis, bacteria, lycopene => spirilloxanthin (M01039)
- Astaxanthin biosynthesis, beta-carotene => astaxanthin (M01044)
- Zeaxanthin biosynthesis, lycopene => beta-carotene => zeaxanthin (M01045)
